RNA processing > mRNA silencing > miRNA pathway > DCL1-HYL1 miRNA biogenesis complex > component HYL1
Petunia axillaris, MapMan bin assignment (PLAZA 5.0)

Identifier: 16.9.2.1.2
Parent bin: RNA processing > mRNA silencing > miRNA pathway > DCL1-HYL1 miRNA biogenesis complex

Genes assigned to this bin (1):
- Peaxi162Scf00454g00226
